L-histidine biosynthesis in Treponema ruminis

Class: Amino-acid biosynthesis. Proteins placed by automatic annotation (unreviewed entries).

Sub-pathway: L-histidine from 5-phospho-alpha-D-ribose 1-diphosphate
Step 1 of 9: ATP phosphoribosyltransferase (EC 2.4.2.17). Genes: HNP76_002699 (A0A7W8LNC0)
  1-(5-phospho-beta-D-ribosyl)-ATP + diphosphate = 5-phospho-alpha-D-ribose 1-diphosphate + ATP [RHEA:18473]
Step 3 of 9: phosphoribosyl-AMP cyclohydrolase (EC 3.5.4.19); phosphoribosyl-ATP diphosphatase (EC 3.6.1.31). Genes: HNP76_000366 (A0A7W8G734)
  1-(5-phospho-beta-D-ribosyl)-5'-AMP + H2O = 1-(5-phospho-beta-D-ribosyl)-5-[(5-phospho-beta-D-ribosylamino)methylideneamino]imidazole-4-carboxamide [RHEA:20049]
  1-(5-phospho-beta-D-ribosyl)-ATP + H2O = 1-(5-phospho-beta-D-ribosyl)-5'-AMP + diphosphate + H(+) [RHEA:22828]
Step 5 of 9: imidazole glycerol-phosphate synthase (EC 4.3.2.10). Genes: hisF (HNP76_000162, A0A7W8LKU4)
  5-[(5-phospho-1-deoxy-D-ribulos-1-ylimino)methylamino]-1-(5-phospho-beta-D-ribosyl)imidazole-4-carboxamide + L-glutamine = D-erythro-1-(imidazol-4-yl)glycerol 3-phosphate + 5-amino-1-(5-phospho-beta-D-ribosyl)imidazole-4-carboxamide + L-glutamate + H(+) [RHEA:24793]
Step 5 of 9: imidazole glycerol-phosphate synthase (EC 4.3.2.10); glutaminase (EC 3.5.1.2). Genes: hisH (HNP76_000161, A0A7W8LKX1)
  5-[(5-phospho-1-deoxy-D-ribulos-1-ylimino)methylamino]-1-(5-phospho-beta-D-ribosyl)imidazole-4-carboxamide + L-glutamine = D-erythro-1-(imidazol-4-yl)glycerol 3-phosphate + 5-amino-1-(5-phospho-beta-D-ribosyl)imidazole-4-carboxamide + L-glutamate + H(+) [RHEA:24793]
  L-glutamine + H2O = L-glutamate + NH4(+) [RHEA:15889]
Step 6 of 9: imidazoleglycerol-phosphate dehydratase (EC 4.2.1.19). Genes: hisB (HNP76_002698, A0A7W8LN74)
  D-erythro-1-(imidazol-4-yl)glycerol 3-phosphate = 3-(imidazol-4-yl)-2-oxopropyl phosphate + H2O [RHEA:11040]
Step 7 of 9: histidinol-phosphate transaminase (EC 2.6.1.9). Genes: hisC (HNP76_001171, A0A7W8LLV4)
  L-histidinol phosphate + 2-oxoglutarate = 3-(imidazol-4-yl)-2-oxopropyl phosphate + L-glutamate [RHEA:23744]
Step 8 of 9: histidinol-phosphatase (EC 3.1.3.15). Genes: HNP76_002619 (A0A7W8LN42)
  L-histidinol phosphate + H2O = L-histidinol + phosphate [RHEA:14465]
